CTP biosynthesis via de novo pathway in Cryptosporidium meleagridis

Class: Pyrimidine metabolism. Proteins placed by automatic annotation (unreviewed entries).

Sub-pathway: CTP from UDP
Step 2 of 2: CTP synthase (glutamine hydrolyzing) (EC 6.3.4.2). Genes: CmeUKMEL1_13785 (A0A2P4Z3X0)
  UTP + L-glutamine + ATP + H2O = CTP + L-glutamate + ADP + phosphate + 2 H(+) [RHEA:26426]
